# Aminopropylcadaverine Biosynthesis (SMP0470414, PW490650)

Organism: Bacteroides cellulosilyticus DSM 14838
Category: Metabolite Pathway / Metabolic
Propagated by homology from SMP0002053

## Summary
Aminopropylcadaverine, a polyamine, is the final product of aminopropylcadaverine biosynthesis pathway. Polyamines are involved in protein synthesis, DNA and RNA related processes, as well as the facilitation of cell stress resistance and membrane integrity; therefore polyamines are essential for cell growth. In this pathway, L-lysine is produced by lysine biosynthesis, then lysine decarboxylase will convert L-lysine into cadaverine. In the final step, spermidine synthase will catalyze cadaverine and decarboxy-SAM to aminopropylcadaverine as well as 5'-Methylthioadenosine.

## Proteins
L-aspartate oxidase

## Genes in the diagram
BACCELL_01836

## Compounds and other labels in the diagram
5'-Methylthioadenosine; Aminopropylcadaverine; Cadaverine; Carbon dioxide; Decarboxy-SAM; Hydrogen Ion; L-Lysine; Protein